Glycolysis/gluconeogenesis in Oxalobacter formigenes OXCC13
Subsystem of AGORA2 Oxalobacter formigenes OXCC13, a genome-scale metabolic model of Oxalobacter formigenes OXCC13, version 2.01. It holds 24 reactions and 24 genes.
Reactions are grouped by the subsystem they have in other AGORA2 strains.

reaction | equation | compartment | EC | gene rule | PMID
ALCD2x: alcohol dehydrogenase (ethanol) | Ethanol + NAD+ ⇌ Acetaldehyde + H+ + NADH | cytoplasm | 1.1.1.1, 1.1.1.71 | 556269.4.peg.2144 or 556269.4.peg.2220 or 556269.4.peg.419 | -
ALDD2x: Aldehyde Dehydrogenase (Acetaldehyde, NAD) | Acetaldehyde + H2O + NAD+ → Acetate + 2 H+ + NADH | cytoplasm | 1.2.1.3, 1.2.1.5 | 556269.4.peg.58 | -
ACS: Acetyl Coenzyme A Synthetase | Acetate + ATP + CoA → Acetyl-CoA + AMP + Diphosphate | cytoplasm | 6.2.1.1 | 556269.4.peg.1469 | -
PDHbr: pyruvate dehydrogenase (dihydrolipoamide) reversible | S-Acetyldihydrolipoamide + CoA ⇌ Acetyl-CoA + dihydrolipoamide | cytoplasm | 2.3.1.12 | 556269.4.peg.743 | -
PDHc: pyruvate dehydrogenase (dihydrolipoamide dehydrogenase) | dihydrolipoamide + NAD+ → H+ + lipoamide + NADH | cytoplasm | 1.8.1.4 | 556269.4.peg.1671 or 556269.4.peg.1701 or 556269.4.peg.742 | -
ALDD8x: aldehyde dehydrogenase D glyceraldehyde NAD | D-Glyceraldehyde + H2O + NAD+ → D-glycerate + 2 H+ + NADH | cytoplasm | - | 556269.4.peg.58 | -
ENO: Enolase | D-Glycerate 2-phosphate ⇌ H2O + Phosphoenolpyruvate | cytoplasm | 4.2.1.11 | 556269.4.2329_3.peg | -
PYK: Pyruvate Kinase | ADP + H+ + Phosphoenolpyruvate → ATP + Pyruvate | cytoplasm | 2.7.1.40 | 556269.4.873_36.peg | -
PPS: phosphoenolpyruvate synthase | ATP + H2O + Pyruvate → AMP + 2 H+ + Phosphoenolpyruvate + phosphate | cytoplasm | 2.7.9.2 | 556269.4.peg.1460 | -
GLGC: glucose-1-phosphate adenylyltransferase | ATP + D-Glucose 1-phosphate + H+ → ADP alpha-D-glucoside(2-) + Diphosphate | cytoplasm | 2.7.7.27 | 556269.4.peg.530 | -
HEX1: Hexokinase (D-Glucose:ATP) | ATP + D-glucose → ADP + D-Glucose 6-phosphate + H+ | cytoplasm | 2.7.1.1, 2.7.1.2 | 556269.4.peg.1405 | -
G6PI: alpha-D-Glucose 6-phosphate ketol-isomerase | D-Glucose 6-phosphate ⇌ beta-D-glucose 6-phosphate | cytoplasm | 5.3.1.9 | 556269.4.peg.1298 | -
G6PI3: beta-D-Glucose 6-phosphate ketol-isomerase | beta-D-glucose 6-phosphate ⇌ D-Fructose 6-phosphate | cytoplasm | 5.3.1.9 | 556269.4.peg.1298 | -
PFK(ppi): Pyrophosphate--fructose 6-phosphate 1-phosphotransferase, beta subunit (EC 2.7.1.90) | D-Fructose 6-phosphate + Diphosphate → D-Fructose 1,6-bisphosphate + H+ + phosphate | cytoplasm | 2.7.1.90 | 556269.4.3_26.peg | -
FBA: Fructose-Bisphosphate Aldolase | D-Fructose 1,6-bisphosphate ⇌ Dihydroxyacetone phosphate + Glyceraldehyde 3-phosphate | cytoplasm | 4.1.2.13 | 556269.4.265_5.peg | -
TPI: Triose-Phosphate Isomerase | Dihydroxyacetone phosphate ⇌ Glyceraldehyde 3-phosphate | cytoplasm | 5.3.1.1 | 556269.4.479_45.peg | -
GAPD: Glyceraldehyde-3-Phosphate Dehydrogenase | Glyceraldehyde 3-phosphate + NAD+ + phosphate ⇌ 3-Phospho-D-glyceroyl phosphate + H+ + NADH | cytoplasm | 1.2.1.12, 1.2.1.59 | 556269.4.1082_11.peg | -
PGK: Phosphoglycerate Kinase | 3-Phospho-D-glycerate + ATP ⇌ 3-Phospho-D-glyceroyl phosphate + ADP | cytoplasm | 2.7.2.3 | 556269.4.266_30.peg | -
FBP: Fructose-Bisphosphatase | D-Fructose 1,6-bisphosphate + H2O → D-Fructose 6-phosphate + phosphate | cytoplasm | 3.1.3.11 | 556269.4.320_8.peg | -
PGI: Glucose-6-Phosphate Isomerase | D-Glucose 6-phosphate ⇌ D-Fructose 6-phosphate | cytoplasm | 5.3.1.9 | 556269.4.1298_27.peg | -
PGMT: Phosphoglucomutase | D-Glucose 1-phosphate ⇌ D-Glucose 6-phosphate | cytoplasm | 5.4.2.2, 5.4.2.5, 5.4.2.8 | - | -
HEXb: ATPD-glucose 6-phosphotransferase | ATP + beta D-glucose → ADP + beta-D-glucose 6-phosphate + H+ | cytoplasm | 2.7.1.1 | 556269.4.peg.1405 | -
PFK_2: Phosphofructokinase | ATP + D-Tagatose 6-phosphate → ADP + H+ + D-Tagatose 1,6-biphosphate | cytoplasm | 2.7.1.11 | 556269.4.peg.3 | -
PGM: Phosphoglycerate Mutase | D-Glycerate 2-phosphate ⇌ 3-Phospho-D-glycerate | cytoplasm | 5.4.2.1, 5.4.2.11, 5.4.2.12 | 556269.4.821_33.peg | -